Urate degradation in Ptilorrhoa leucosticta

Class: Purine metabolism. Proteins placed by automatic annotation (unreviewed entries).

Sub-pathway: (S)-allantoin from urate
Step 1 of 3: factor independent urate hydroxylase (EC 1.7.3.3). Genes: Uox (PTILEU_R03081, A0A7K8M012)
  urate + O2 + H2O = 5-hydroxyisourate + H2O2 [RHEA:21368]
